A KEGG organism pathway
Organism: Staphylococcus equorum (Prokaryotes > Bacteria > Bacilli > Staphylococcus)
Genes are placed on KEGG's reference pathway by orthology. The organism may not use every step.
Only part of this genome's gene assignments is listed here.

Reactions
* beta-D-Glucuronoside => D-Glucuronate. H2O + beta-D-Glucuronoside <=> D-Glucuronate + Alcohol (R01478, EC 3.2.1.31). Catalysed by beta-glucuronidase: SE1039_21530.
* Xylitol <=> D-Xylulose. Xylitol + NAD+ <=> D-Xylulose + NADH + H+ (R01896, EC 1.1.1.14). Catalysed by L-iditol 2-dehydrogenase: SE1039_24850, SE1039_24870.
* D-Xylulose <=> D-Xylulose 5-phosphate. ATP + D-Xylulose <=> ADP + D-Xylulose 5-phosphate (R01639, EC 2.7.1.17). Catalysed by xylulokinase: SE1039_24300, SE1039_24400.
* D-Glucose 1-phosphate => UDP-glucose. UTP + D-Glucose 1-phosphate <=> Diphosphate + UDP-glucose (R00289, EC 2.7.7.9). Catalysed by UTP--glucose-1-phosphate uridylyltransferase: SE1039_05230, SE1039_26280, SE1039_26360.
* D-Glucuronate <=> D-Fructuronate (R01482, EC 5.3.1.12). Catalysed by glucuronate isomerase: SE1039_03370.
* D-Mannonate <=> 2-Dehydro-3-deoxy-D-gluconate. D-Mannonate <=> 2-Dehydro-3-deoxy-D-gluconate + H2O (R05606, EC 4.2.1.8). Catalysed by mannonate dehydratase: SE1039_03380.
* D-Galacturonate <=> D-Tagaturonate (R01983, EC 5.3.1.12). Catalysed by glucuronate isomerase: SE1039_03370.
* D-Xylose <=> D-Xylulose (R01432, EC 5.3.1.5). Catalysed by xylose isomerase: SE1039_24390.
* D-Ribulose 5-phosphate <=> D-Xylulose 5-phosphate (R01529, EC 5.1.3.1). Catalysed by ribulose-phosphate 3-epimerase: SE1039_10350.
* D-Ribitol 5-phosphate <=> D-Ribulose 5-phosphate. D-Ribitol 5-phosphate + NADP+ <=> D-Ribulose 5-phosphate + NADPH + H+ (R01525, EC 1.1.1.405). Catalysed by ribitol-5-phosphate 2-dehydrogenase (NADP+): SE1039_21960.
* D-Ribulose <=> D-Ribulose 5-phosphate. ATP + D-Ribulose <=> ADP + D-Ribulose 5-phosphate (R01526, EC 2.7.1.16). Catalysed by L-ribulokinase: SE1039_03410.
* L-Arabinose <=> L-Ribulose (R01761, EC 5.3.1.4). Catalysed by L-arabinose isomerase: SE1039_24620.
* L-Ribulose <=> L-Ribulose 5-phosphate. ATP + L-Ribulose <=> ADP + L-Ribulose 5-phosphate (R02439, EC 2.7.1.16). Catalysed by L-ribulokinase: SE1039_03410.
* L-Ribulose 5-phosphate <=> D-Xylulose 5-phosphate (R05850, EC 5.1.3.4). Catalysed by L-ribulose-5-phosphate 4-epimerase: SE1039_24630.
* D-Ribitol 5-phosphate <=> CDP-ribitol. CTP + D-Ribitol 5-phosphate <=> Diphosphate + CDP-ribitol (R02921, EC 2.7.7.40). Catalysed by D-ribitol-5-phosphate cytidylyltransferase: SE1039_21970.

This pathway is Pentose and glucuronate interconversions - Staphylococcus equorum.
KEGG pathway seqo00040
Class: Metabolism > Carbohydrate metabolism
